Organism: Paenibacillus pectinilyticus. Proteins placed by automatic annotation (unreviewed entries).

Sub-pathway: UDP from UMP (UMPK route)
Step 1 of 1: UMP kinase (EC 2.7.4.22). Genes: pyrH (A8709_19615, A0A1C1A093), pyrH (A8709_01650, A0A1C1A7D0)
  UMP + ATP = UDP + ADP [RHEA:24400]

Sub-pathway: CTP from UDP
Step 2 of 2: CTP synthase (glutamine hydrolyzing) (EC 6.3.4.2). Genes: pyrG (A8709_01330, A0A1C1A6I7)
  UTP + L-glutamine + ATP + H2O = CTP + L-glutamate + ADP + phosphate + 2 H(+) [RHEA:26426]
  UTP + NH4(+) + ATP = CTP + ADP + phosphate + 2 H(+) [RHEA:16597]
  L-glutamine + H2O = L-glutamate + NH4(+) [RHEA:15889]

Pathway: CTP biosynthesis via de novo pathway (pyrimidine metabolism) in Paenibacillus pectinilyticus.
